A KEGG organism pathway
Organism: Methylobacterium currus (Prokaryotes > Bacteria > Alphaproteobacteria > Methylobacterium)
The steps and any description are KEGG's general ones. This genome's genes are matched to them by orthology.

## Reaction sequence 1
1. L-Glutamate => N-Acetyl-L-glutamate. Acetyl-CoA + L-Glutamate <=> CoA + N-Acetyl-L-glutamate (R00259, EC 2.3.1.1). Catalysed by glutamate N-acetyltransferase / amino-acid N-acetyltransferase: DA075_14340.
2. N-Acetyl-L-glutamate => N-Acetyl-L-glutamate 5-phosphate. ATP + N-Acetyl-L-glutamate <=> ADP + N-Acetyl-L-glutamate 5-phosphate (R02649, EC 2.7.2.8). Catalysed by acetylglutamate kinase: argB (DA075_08920).
3. N-Acetyl-L-glutamate 5-phosphate => N-Acetyl-L-glutamate 5-semialdehyde. N-Acetyl-L-glutamate 5-semialdehyde + Orthophosphate + NADP+ <=> N-Acetyl-L-glutamate 5-phosphate + NADPH + H+ (R03443, EC 1.2.1.38). Catalysed by N-acetyl-gamma-glutamyl-phosphate reductase: argC (DA075_14500), DA075_32065.
4. N-Acetyl-L-glutamate 5-semialdehyde => N-Acetylornithine. N-Acetylornithine + 2-Oxoglutarate <=> N-Acetyl-L-glutamate 5-semialdehyde + L-Glutamate (R02283, EC 2.6.1.11). Catalysed by acetylornithine/N-succinyldiaminopimelate aminotransferase: DA075_05115.
5. N-Acetylornithine => L-Ornithine. N-Acetylornithine + H2O <=> Acetate + L-Ornithine (R00669, EC 3.5.1.16). Catalysed by acetylornithine deacetylase: argE (DA075_02405), argE (DA075_05140), DA075_10480. Alternatively: N-Acetylornithine + L-Glutamate <=> L-Ornithine + N-Acetyl-L-glutamate (R02282, EC 2.3.1.35). Catalysed by glutamate N-acetyltransferase / amino-acid N-acetyltransferase: DA075_14340.

## Reaction sequence 2
1. Carbamoyl phosphate + L-Ornithine => L-Citrulline. Carbamoyl phosphate + L-Ornithine <=> Orthophosphate + L-Citrulline (R01398, EC 2.1.3.3). Catalysed by ornithine carbamoyltransferase: argF (DA075_05120).
2. L-Citrulline + L-Aspartate => N-(L-Arginino)succinate. ATP + L-Citrulline + L-Aspartate <=> AMP + Diphosphate + N-(L-Arginino)succinate (R01954, EC 6.3.4.5). Catalysed by argininosuccinate synthase: DA075_24645.
3. N-(L-Arginino)succinate => L-Arginine + Fumarate. N-(L-Arginino)succinate <=> Fumarate + L-Arginine (R01086, EC 4.3.2.1). Catalysed by argininosuccinate lyase: argH (DA075_16515).

## Reaction sequence 3 (genes listed for only part of it)
1. Ammonia => L-Glutamine. ATP + L-Glutamate + Ammonia <=> ADP + Orthophosphate + L-Glutamine (R00253, EC 6.3.1.2). Catalysed by glutamine synthetase: glnA (DA075_02165), DA075_15575, DA075_32975.
2. L-Glutamine => Carbamoyl phosphate. 2 ATP + L-Glutamine + HCO3- + H2O <=> 2 ADP + Orthophosphate + L-Glutamate + Carbamoyl phosphate (R00575, EC 6.3.5.5). Catalysed by carbamoyl-phosphate synthase large subunit: DA075_23885; carbamoyl-phosphate synthase small subunit: DA075_29995.
3. Carbamoyl phosphate => L-Citrulline. Reaction R01398 (argF), as in step 1 of reaction sequence 2.
4. L-Citrulline => N-(L-Arginino)succinate. Reaction R01954 (DA075_24645), as in step 2 of reaction sequence 2.
5. N-(L-Arginino)succinate => L-Arginine. Reaction R01086 (argH), as in step 3 of reaction sequence 2.
6. L-Arginine => CO2 + Ammonia. Reaction R13308. No gene is listed for this step.

## Further reactions
N-Acetyl-L-citrulline => L-Citrulline. N-Acetyl-L-citrulline + H2O <=> Acetate + L-Citrulline (R09107, EC 3.5.1.16). Catalysed by acetylornithine deacetylase: argE, DA075_10480.
L-Arginine => L-Ornithine + Urea. L-Arginine + H2O <=> L-Ornithine + Urea (R00551, EC 3.5.3.1). Catalysed by arginase: rocF (DA075_05455).
L-Glutamine => Ammonia. L-Glutamine + H2O <=> L-Glutamate + Ammonia (R00256, EC 3.5.1.2, 3.5.1.38, 6.3.5.5). Catalysed by glutaminase: DA075_15585; carbamoyl-phosphate synthase large subunit: DA075_23885; carbamoyl-phosphate synthase small subunit: DA075_29995; glutamin-(asparagin-)ase: DA075_09085; phosphoribosylformylglycinamidine synthase subunit PurQ / glutaminase: DA075_25805.
Urea => Ammonia + HCO3-. Urea + 2 H2O <=> HCO3- + 2 Ammonia (R13420, EC 3.5.1.5). Catalysed by urease subunit alpha: ureC (DA075_29000); urease subunit gamma/beta: DA075_28985.
2-Oxoglutarate => L-Glutamate. L-Aspartate + 2-Oxoglutarate <=> Oxaloacetate + L-Glutamate (R00355, EC 2.6.1.1). Catalysed by aspartate aminotransferase: DA075_23685.

Name of this pathway: Arginine biosynthesis - Methylobacterium currus
KEGG pathway mee00220
Class: Metabolism > Amino acid metabolism

## Modules complete in this genome
Ornithine biosynthesis, glutamate => ornithine (M00028)
Arginine biosynthesis, ornithine => arginine (M00844)
